Pathway: Riboflavin metabolism - Paramicrobacterium chengjingii
KEGG pathway mchn00740
Organism: Paramicrobacterium chengjingii (Prokaryotes > Bacteria > Actinomycetota > Paramicrobacterium)
Projected from a reference pathway through KEGG orthologs, so not all of it need apply to this organism.
Class: Metabolism > Metabolism of cofactors and vitamins

Riboflavin biosynthesis, plants and bacteria, GTP => riboflavin/FMN/FAD (module M00125, partly present)
Step 1: GTP => 2,5-Diamino-6-(5-phospho-D-ribosylamino)pyrimidin-4(3H)-one. GTP + 4 H2O <=> Formate + 2,5-Diamino-6-(5-phospho-D-ribosylamino)pyrimidin-4(3H)-one + 2 Orthophosphate (R00425, EC 3.5.4.25). Catalysed by 3,4-dihydroxy 2-butanone 4-phosphate synthase / GTP cyclohydrolase II: ribA (HCR76_04315).
Step 2: 2,5-Diamino-6-(5-phospho-D-ribosylamino)pyrimidin-4(3H)-one => 5-Amino-6-(5'-phosphoribosylamino)uracil. 2,5-Diamino-6-(5-phospho-D-ribosylamino)pyrimidin-4(3H)-one + H2O <=> 5-Amino-6-(5'-phosphoribosylamino)uracil + Ammonia (R03459, EC 3.5.4.26). Catalysed by diaminohydroxyphosphoribosylaminopyrimidine deaminase / 5-amino-6-(5-phosphoribosylamino)uracil reductase: ribD (HCR76_04325).
Step 3: 5-Amino-6-(5'-phosphoribosylamino)uracil => 5-Amino-6-(5'-phospho-D-ribitylamino)uracil. 5-Amino-6-(5'-phospho-D-ribitylamino)uracil + NADP+ <=> 5-Amino-6-(5'-phosphoribosylamino)uracil + NADPH + H+ (R03458, EC 1.1.1.193). Catalysed by diaminohydroxyphosphoribosylaminopyrimidine deaminase / 5-amino-6-(5-phosphoribosylamino)uracil reductase: ribD.
Step 4: 5-Amino-6-(5'-phospho-D-ribitylamino)uracil => 5-Amino-6-(1-D-ribitylamino)uracil. Reaction R07280. No gene is listed for this step.
Step 5: New starting compound: D-Ribulose 5-phosphate => L-3,4-Dihydroxybutan-2-one 4-phosphate. D-Ribulose 5-phosphate <=> L-3,4-Dihydroxybutan-2-one 4-phosphate + Formate (R07281, EC 4.1.99.12). Catalysed by 3,4-dihydroxy 2-butanone 4-phosphate synthase / GTP cyclohydrolase II: ribA.
Step 6: 5-Amino-6-(1-D-ribitylamino)uracil + L-3,4-Dihydroxybutan-2-one 4-phosphate => 6,7-Dimethyl-8-(D-ribityl)lumazine. 5-Amino-6-(1-D-ribitylamino)uracil + L-3,4-Dihydroxybutan-2-one 4-phosphate <=> 6,7-Dimethyl-8-(D-ribityl)lumazine + 2 H2O + Orthophosphate (R04457, EC 2.5.1.78). Catalysed by 6,7-dimethyl-8-ribityllumazine synthase: HCR76_04310.
Step 7: 6,7-Dimethyl-8-(D-ribityl)lumazine => Riboflavin. 2 6,7-Dimethyl-8-(D-ribityl)lumazine <=> Riboflavin + 5-Amino-6-(1-D-ribitylamino)uracil (R00066, EC 2.5.1.9). Catalysed by riboflavin synthase: HCR76_04320.
Step 8: Riboflavin => FMN. ATP + Riboflavin <=> ADP + FMN (R00549, EC 2.7.1.26). Catalysed by riboflavin kinase / FMN adenylyltransferase: HCR76_10000.
Step 9: FMN => FAD. ATP + FMN <=> Diphosphate + FAD (R00161, EC 2.7.7.2). Catalysed by riboflavin kinase / FMN adenylyltransferase: HCR76_10000.

Further reactions
* FMN => Reduced FMN. Reduced FMN + NADP+ <=> FMN + NADPH + H+ (R05706, EC 1.5.1.38). Catalysed by FMN reductase: HCR76_16890, msuE (HCR76_05045), HCR76_09845.
